Transport in Leucobacter chromiiresistens JG 31
Subsystem of EMBL GEMs Leucobacter chromiiresistens JG 31, a genome-scale metabolic model of Leucobacter chromiiresistens JG 31. It holds 61 reactions and 69 genes.
The model file names no subsystems; reactions are grouped by the subsystem or pathway that their identifiers have in BiGG, VMH, KEGG or MetaCyc, so a group may be only a fragment of its pathway.

1. 5 Methylthio D ribose transport inout via proton symport
   5-Methylthio-D-ribose [extracellular space] + H+ [extracellular space] <-> 5-Methylthio-D-ribose [cytosol] + H+ [cytosol]

2. ACYSBMNt
   Acetyl-cystine-bimane [cytosol] <-> Acetyl-cystine-bimane [extracellular space]

3. Adenosine transport in via proton symport
   Adenosine [extracellular space] + H+ [extracellular space] -> Adenosine [cytosol] + H+ [cytosol]
   Genes: WP_010155973.1

4. L asparagine reversible transport via proton symport
   L-Asparagine [extracellular space] + H+ [extracellular space] <-> L-Asparagine [cytosol] + H+ [cytosol]
   Genes: WP_010156611.1

5. Beta Alanine transport in via proton symport
   Beta-Alanine [extracellular space] + H+ [extracellular space] -> Beta-Alanine [cytosol] + H+ [cytosol]
   Genes: WP_010154692.1

6. BMNt
   Bimane [cytosol] <-> Bimane [extracellular space]

7. Cadmium transport out via ABC system, EC 3.6.3.46
   ATP [cytosol] + Cadmium [cytosol] + H2O [cytosol] -> ADP [cytosol] + H+ [cytosol] + Phosphate [cytosol] + Cadmium [extracellular space]
   Genes: WP_029608311.1

8. Cadminum transport out via antiport
   Cadmium [cytosol] + H+ [extracellular space] + Potassium [extracellular space] -> H+ [cytosol] + Potassium [cytosol] + Cadmium [extracellular space]
   Genes: WP_010155643.1

9. Choline transport via ABC system
   ATP [cytosol] + H2O [cytosol] + Choline [extracellular space] -> ADP [cytosol] + Choline [cytosol] + H+ [cytosol] + Phosphate [cytosol]
   Genes: WP_010156367.1 and WP_010156368.1 and WP_010156369.1 and WP_010156371.1

10. Chloride transport via proton antiport (2:1) (periplasm)
   H+ [cytosol] + 2 Chloride [extracellular space] <-> 2 Chloride [cytosol] + H+ [extracellular space]

11. Cobalt transport via ABC system
   ATP [cytosol] + H2O [cytosol] + Co2+ [extracellular space] -> ADP [cytosol] + Co2+ [cytosol] + H+ [cytosol] + Phosphate [cytosol]
   Genes: WP_010156059.1 and WP_081473312.1

12. L-carnitine transport via ABC system
   ATP [cytosol] + H2O [cytosol] + L-Carnitine [extracellular space] -> ADP [cytosol] + L-Carnitine [cytosol] + H+ [cytosol] + Phosphate [cytosol]
   Genes: WP_010156367.1 and WP_010156368.1 and WP_010156369.1 and WP_010156371.1

13. Cytosine transport in via proton symport
   Cytosine [extracellular space] + H+ [extracellular space] -> Cytosine [cytosol] + H+ [cytosol]
   Genes: WP_010154831.1 or WP_010155973.1

14. L cystine transport via ABC system
   ATP [cytosol] + H2O [cytosol] + L-Cystathionine [extracellular space] -> ADP [cytosol] + L-Cystathionine [cytosol] + H+ [cytosol] + Phosphate [cytosol]

15. D-alanine transport via proton symport
   D-Alanine [extracellular space] + H+ [extracellular space] <-> D-Alanine [cytosol] + H+ [cytosol]
   Genes: WP_010156585.1 or WP_010157538.1

16. D-serine transport via proton symport
   H+ [extracellular space] + D-Serine [extracellular space] <-> H+ [cytosol] + D-Serine [cytosol]
   Genes: WP_010156585.1 or WP_010157538.1

17. Iron (II) transport via ABC system
   ATP [cytosol] + H2O [cytosol] + Fe2+ [extracellular space] -> ADP [cytosol] + Fe2+ [cytosol] + H+ [cytosol] + Phosphate [cytosol]
   Genes: WP_010157306.1

18. Folate transport via proton simport
   H+ [extracellular space] + Folate [extracellular space] <-> H+ [cytosol] + Folate [cytosol]

19. Fumarate reversible transport via symport
   Fumarate [extracellular space] + H+ [extracellular space] <-> Fumarate [cytosol] + H+ [cytosol]
   Genes: WP_010156930.1

20. D-glucose transport via ABC system, EC 3.6.3.17
   ATP [cytosol] + H2O [cytosol] + D-Glucose [extracellular space] -> ADP [cytosol] + D-Glucose [cytosol] + H+ [cytosol] + Phosphate [cytosol]
   Genes: WP_010155253.1 and WP_010155255.1 and WP_010155948.1

21. D-gluconate transport via proton symport, reversible
   D-Gluconate [extracellular space] + H+ [extracellular space] <-> D-Gluconate [cytosol] + H+ [cytosol]

22. D-glucuronate transport via proton symport, reversible
   D-Glucuronate [extracellular space] + H+ [extracellular space] <-> D-Glucuronate [cytosol] + H+ [cytosol]

23. L-glutamine transport via ABC system, EC 3.6.3.21
   ATP [cytosol] + H2O [cytosol] + L-Glutamine [extracellular space] -> ADP [cytosol] + L-Glutamine [cytosol] + H+ [cytosol] + Phosphate [cytosol]
   Genes: WP_010155673.1 and WP_010155674.1 and WP_010155675.1 and WP_050803097.1

24. L-glutamate transport via ABC system, EC 3.6.3.21
   ATP [cytosol] + H2O [cytosol] + L-Glutamate [extracellular space] -> ADP [cytosol] + L-Glutamate [cytosol] + H+ [cytosol] + Phosphate [cytosol]
   Genes: WP_010156635.1 and WP_010156753.1

25. L glutamate transport via proton symport  reversible
   L-Glutamate [extracellular space] + H+ [extracellular space] <-> L-Glutamate [cytosol] + H+ [cytosol]
   Genes: WP_050803091.1

26. Na+/glutamate symport
   L-Glutamate [extracellular space] + Sodium [extracellular space] -> L-Glutamate [cytosol] + Sodium [cytosol]
   Genes: WP_050803091.1

27. Glycine betaine transport via ABC system
   ATP [cytosol] + H2O [cytosol] + Glycine betaine [extracellular space] -> ADP [cytosol] + Glycine betaine [cytosol] + H+ [cytosol] + Phosphate [cytosol]
   Genes: (WP_010157188.1 and WP_010157189.1 and WP_010157190.1) or (WP_010156367.1 and WP_010156368.1 and WP_010156369.1 and WP_010156371.1)

28. Glycine betaine transport via proton symport, reversible
   Glycine betaine [extracellular space] + H+ [extracellular space] <-> Glycine betaine [cytosol] + H+ [cytosol]
   Genes: WP_010157244.1

29. Glycerol transport via uniport (facilitated diffusion)
   Glycerol [extracellular space] -> Glycerol [cytosol]
   Genes: WP_010156824.1

30. Mercury transport
   Hg2+ [extracellular space] <-> Hg2+ [cytosol]
   Genes: WP_010157694.1

31. L histidine reversible transport via proton symport
   H+ [extracellular space] + L-Histidine [extracellular space] <-> H+ [cytosol] + L-Histidine [cytosol]
   Genes: WP_010157610.1 or WP_010157627.1

32. Inosine transport in via proton symport
   H+ [extracellular space] + Inosine [extracellular space] -> H+ [cytosol] + Inosine [cytosol]
   Genes: WP_010155973.1

33. Inositol transport in via proton symport
   H+ [extracellular space] + Myo-Inositol [extracellular space] <-> H+ [cytosol] + Myo-Inositol [cytosol]
   Genes: WP_010155658.1

34. L lysine transport out via proton antiport reversible
   L-Lysine [cytosol] + H+ [extracellular space] -> H+ [cytosol] + L-Lysine [extracellular space]
   Genes: WP_010155249.1

35. L malate reversible transport via proton symport
   H+ [extracellular space] + L-Malate [extracellular space] <-> H+ [cytosol] + L-Malate [cytosol]
   Genes: WP_010156930.1

36. Maltose transport via ABC system, EC 3.6.3.19
   ATP [cytosol] + H2O [cytosol] + Maltose [extracellular space] -> ADP [cytosol] + H+ [cytosol] + Maltose [cytosol] + Phosphate [cytosol]
   Genes: WP_010155253.1 and WP_010155255.1 and WP_010155948.1

37. MALTHPabc
   ATP [cytosol] + H2O [cytosol] + Maltoheptaose [extracellular space] -> ADP [cytosol] + H+ [cytosol] + Maltoheptaose [cytosol] + Phosphate [cytosol]
   Genes: WP_010155253.1 and WP_010155255.1 and WP_010155948.1

38. L-methionine transport via ABC system
   ATP [cytosol] + H2O [cytosol] + L-Methionine [extracellular space] -> ADP [cytosol] + H+ [cytosol] + L-Methionine [cytosol] + Phosphate [cytosol]
   Genes: WP_010157113.1 and WP_010157114.1 and WP_010157115.1

39. Magnesium transport in/out via permease (no H+)
   Magnesium [extracellular space] -> Magnesium [cytosol]
   Genes: WP_010156712.1

40. Manganese transport via ABC system, EC 3.6.3.35
   ATP [cytosol] + H2O [cytosol] + Mn2+ [extracellular space] -> ADP [cytosol] + H+ [cytosol] + Mn2+ [cytosol] + Phosphate [cytosol]
   Genes: WP_010157236.1 and WP_010157849.1 and WP_081473291.1

41. Methanesulfonate transport via ABC system
   ATP [cytosol] + H2O [cytosol] + Methanesulfonate [extracellular space] -> ADP [cytosol] + H+ [cytosol] + Methanesulfonate [cytosol] + Phosphate [cytosol]

42. Sodium proton antiporter (H:NA is 2)
   Sodium [cytosol] + 2 H+ [extracellular space] -> 2 H+ [cytosol] + Sodium [extracellular space]
   Genes: WP_010155193.1 or WP_010157476.1

43. Phosphate transport via ABC system, EC 3.6.3.27
   ATP [cytosol] + H2O [cytosol] + Phosphate [extracellular space] -> ADP [cytosol] + H+ [cytosol] + 2 Phosphate [cytosol]
   Genes: WP_010156268.1

44. L-proline transport via ABC system
   ATP [cytosol] + H2O [cytosol] + L-Proline [extracellular space] -> ADP [cytosol] + H+ [cytosol] + Phosphate [cytosol] + L-Proline [cytosol]
   Genes: (WP_010157188.1 and WP_010157189.1 and WP_010157190.1) or (WP_010156367.1 and WP_010156368.1 and WP_010156369.1 and WP_010156371.1)

45. Putrescine transport via ABC system, EC 3.6.3.31
   ATP [cytosol] + H2O [cytosol] + Putrescine [extracellular space] -> ADP [cytosol] + H+ [cytosol] + Phosphate [cytosol] + Putrescine [cytosol]
   Genes: (WP_010154651.1 and WP_010155904.1 and WP_010156573.1 and WP_010156575.1) or (WP_010155904.1 and WP_010156573.1 and WP_010156575.1 and WP_081473310.1) or (WP_010155998.1 and WP_010155999.1 and WP_010156000.1 and WP_010156001.1)

46. D-ribose transport via ABC system, EC 3.6.3.17
   ATP [cytosol] + H2O [cytosol] + D-Ribose [extracellular space] -> ADP [cytosol] + H+ [cytosol] + Phosphate [cytosol] + D-Ribose [cytosol]
   Genes: WP_010155253.1 and WP_010155255.1 and WP_010155948.1

47. L serine reversible transport via proton symport
   H+ [extracellular space] + L-Serine [extracellular space] <-> H+ [cytosol] + L-Serine [cytosol]
   Genes: WP_010157538.1

48. SKMt2
   H+ [extracellular space] + Shikimate [extracellular space] <-> H+ [cytosol] + Shikimate [cytosol]
   Genes: WP_010156026.1

49. Sulfate transport in via proton symport
   H+ [extracellular space] + Sulfate [extracellular space] -> H+ [cytosol] + Sulfate [cytosol]
   Genes: WP_010155825.1

50. Spermidine transport via ABC system, EC 3.6.3.31
   ATP [cytosol] + H2O [cytosol] + Spermidine [extracellular space] -> ADP [cytosol] + H+ [cytosol] + Phosphate [cytosol] + Spermidine [cytosol]
   Genes: (WP_010154651.1 and WP_010155904.1 and WP_010156573.1 and WP_010156575.1) or (WP_010155904.1 and WP_010156573.1 and WP_010156575.1 and WP_081473310.1) or (WP_010155998.1 and WP_010155999.1 and WP_010156000.1 and WP_010156001.1)

51. Sulfur diffusion
   Sulfur [extracellular space] <-> Sulfur [cytosol]
   Genes: none (spontaneous)

52. Taurine transport via ABC system, EC 3.6.3.36
   ATP [cytosol] + H2O [cytosol] + Taurine [extracellular space] -> ADP [cytosol] + H+ [cytosol] + Phosphate [cytosol] + Taurine [cytosol]

53. Trehalose  transport via ABC system
   ATP [cytosol] + H2O [cytosol] + Trehalose [extracellular space] -> ADP [cytosol] + H+ [cytosol] + Phosphate [cytosol] + Trehalose [cytosol]
   Genes: WP_010155253.1 and WP_010155255.1 and WP_010155948.1

54. Uracil transport in via proton symport
   H+ [extracellular space] + Uracil [extracellular space] -> H+ [cytosol] + Uracil [cytosol]
   Genes: WP_010156253.1

55. Urate permease
   H+ [extracellular space] + Urate [extracellular space] <-> H+ [cytosol] + Urate [cytosol]
   Genes: WP_081473369.1

56. Xanthine transport in via proton symport
   H+ [extracellular space] + Xanthine [extracellular space] -> H+ [cytosol] + Xanthine [cytosol]
   Genes: WP_081473369.1

57. D-xylose transport via ABC system
   ATP [cytosol] + H2O [cytosol] + D-Xylose [extracellular space] -> ADP [cytosol] + H+ [cytosol] + Phosphate [cytosol] + D-Xylose [cytosol]
   Genes: (WP_010155253.1 and WP_010155255.1 and WP_010155948.1) or (WP_010155776.1 and WP_010157748.1 and WP_010157811.1) or (WP_010156174.1 and WP_010156175.1 and WP_010156176.1)

58. Copper transport via ABC system, EC 3.6.3.4
   ATP [cytosol] + H2O [cytosol] + Cu2+ [extracellular space] -> ADP [cytosol] + Cu2+ [cytosol] + H+ [cytosol] + Phosphate [cytosol]
   Genes: WP_050803159.1

59. Copper export via ATPase, EC 3.6.3.4
   ATP [cytosol] + Cu2+ [cytosol] + H2O [cytosol] -> ADP [cytosol] + H+ [cytosol] + Phosphate [cytosol] + Cu2+ [extracellular space]
   Genes: WP_050803159.1 or WP_081473298.1 or WP_081473334.1 or WP_081473401.1

60. Zinc transport out via antiport
   Zinc [cytosol] + H+ [extracellular space] + Potassium [extracellular space] -> H+ [cytosol] + Potassium [cytosol] + Zinc [extracellular space]
   Genes: WP_010155643.1

61. Zinc transport via ABC system, EC 3.6.3.5
   ATP [cytosol] + H2O [cytosol] + Zinc [extracellular space] -> ADP [cytosol] + H+ [cytosol] + Phosphate [cytosol] + Zinc [cytosol]
   Genes: WP_010157236.1 and WP_010157849.1 and WP_081473291.1